Clusters of the STRING functional association network
Organism: Helicobacter pylori 26695

Mostly uncharacterized, incl. Domain of unknown function DUF262, and Protein of unknown function (DUF1524): cynT, HP_0025, queH, HP_0186, HP_0187, HP_0188, HP_0189, HP_0209, HP_0226, HP_0227, HP_0228, HP_0423, HP_0424, HP_0425, HP_0426, HP_0427, HP_0513, HP_0629, HP_1186, HP_1187, HP_1188, HP_1382, HP_1396, HP_1397, HP_1408, HP_1409, HP_1410, HP_1411, HP_1412, HP_1425, HP_1426, HP_1427, rlmN, rnj, rsmA, HP_1432, HP_1500, HP_1501, HP_1502, HP_1530, HP_1531
Mixed, incl. Domain of unknown function DUF262, and Protein of unknown function (DUF1524): queH, HP_0186, HP_0187, HP_0188, HP_0189, HP_0423, HP_0424, HP_0425, HP_0426, HP_0427, HP_0513, HP_0629, HP_1187, HP_1188, HP_1396, HP_1397, HP_1408, HP_1409, HP_1410, HP_1411, HP_1412, HP_1425, HP_1426, HP_1427, rlmN, rnj, rsmA, HP_1432, HP_1530, HP_1531
Mixed, incl. Domain of unknown function DUF262, and rRNA (adenine) methyltransferase activity: queH, HP_0423, HP_0424, HP_0425, HP_0426, HP_0427, HP_0513, HP_0629, HP_1396, HP_1397, HP_1425, HP_1426, HP_1427, rlmN, rnj, rsmA, HP_1432, HP_1530, HP_1531
Mixed, incl. Domain of unknown function DUF262, and Nucleoside metabolic process: queH, HP_0423, HP_0424, HP_0425, HP_0426, HP_0427, HP_0513, HP_0629, HP_1396, HP_1397, HP_1530, HP_1531
Mixed, incl. Nucleoside metabolic process, and Biosynthesis of unsaturated fatty acids: queH, HP_0423, HP_0424, HP_0425, HP_0427, HP_1530, HP_1531
Domain of unknown function DUF262: HP_0426, HP_0513, HP_0629, HP_1396, HP_1397
rRNA (adenine) methyltransferase activity, and Metallo-beta-lactamase: HP_1427, rlmN, rnj, rsmA, HP_1432
Mixed, incl. Protein of unknown function DUF874, and Protein of unknown function DUF262: HP_0186, HP_0187, HP_0188, HP_0189, HP_1187, HP_1188, HP_1408, HP_1409, HP_1410, HP_1411, HP_1412
Mixed, incl. Biosynthesis of unsaturated fatty acids, and DHH phosphoesterase superfamily: HP_1408, HP_1409, HP_1410, HP_1411, HP_1412
Mixed, incl. Pseudouridine synthesis, and AIG1 family: obg, HP_0553, HP_0745, truD, HP_0956, rsfS, engB
Mixed, incl. Carbonate dehydratase activity, and SabA, N-terminal extracellular adhesion domain: cynT, HP_0025, HP_0209, HP_0226, HP_0227, HP_0228, HP_1186, HP_1382, HP_1500, HP_1501, HP_1502
SabA, N-terminal extracellular adhesion domain, and Sulfite exporter TauE/SafE: HP_0025, HP_0209, HP_0226, HP_0227, HP_1382
Mixed, incl. Sulfite exporter TauE/SafE, and Winged helix-like DNA-binding domain superfamily: HP_0676, HP_0677, HP_0678, HP_0679, HP_0681, HP_0682
Mixed, incl. Major Facilitator Superfamily, and Carbohydrate derivative catabolic process: HP_0112, HP_0113, HP_0946, HP_0947, HP_1165, HP_1167, gluP, HP_1175, HP_1176, HP_1177, deoD, deoB, nupC, HP_1181
Mixed, incl. Major Facilitator Superfamily, and Carbohydrate derivative catabolic process: HP_0946, HP_0947, HP_1165, HP_1167, deoD, deoB, nupC, HP_1181
Mixed, incl. Sugar transport, and SabA, N-terminal extracellular adhesion domain: HP_0112, HP_0113, gluP, HP_1175, HP_1176, HP_1177
Mostly uncharacterized, incl. Helicase/UvrB, N-terminal, and DNA methylase: HP_0059, HP_0061, HP_0062, HP_0063, HP_0064, HP_0065, HP_0066, HP_0260, HP_0519, HP_0520, HP_0592, HP_0593, HP_0594, HP_0878, HP_0879, HP_0909, HP_0910, HP_0985, HP_0986, HP_0990, HP_1321, HP_1322, HP_1330, HP_1331, HP_1333, HP_1334, HP_1370, HP_1371, HP_1388, HP_1389, HP_1521, HP_1524, HP_1525
Mixed, incl. Helicase/UvrB, N-terminal, and DNA methylase: HP_0260, HP_0592, HP_0593, HP_0594, HP_0878, HP_0879, HP_0909, HP_0910, HP_0985, HP_0986, HP_0990, HP_1321, HP_1322, HP_1330, HP_1331, HP_1333, HP_1334, HP_1370, HP_1371, HP_1388, HP_1389, HP_1521
Mixed, incl. Helicase/UvrB, N-terminal, and N4/N6-methyltransferase, Type III restriction-modification enzyme EcoPI Mod subunit-like: HP_0260, HP_0592, HP_0593, HP_0594, HP_0909, HP_0910, HP_1321, HP_1322, HP_1370, HP_1371, HP_1521
DEAD/DEAH box helicase, and N4/N6-methyltransferase, Type III restriction-modification enzyme EcoPI Mod subunit-like: HP_0260, HP_0592, HP_0593, HP_1370, HP_1371, HP_1521
Mixed, incl. NYN domain, and tRNA endonuclease-like domain superfamily: HP_0878, HP_0879, HP_0985, HP_0986, HP_0990, HP_1330, HP_1331, HP_1333, HP_1334, HP_1388, HP_1389
Mixed, incl. NYN domain, and tRNA endonuclease-like domain superfamily: HP_0986, HP_0990, HP_1330, HP_1331, HP_1333, HP_1334
Mostly uncharacterized, incl. FtsK domain, and Sel1-like repeat: HP_0059, HP_0061, HP_0062, HP_0063, HP_0064, HP_0065, HP_0066, HP_0519, HP_0520, HP_1524, HP_1525
Mixed, incl. FtsK domain, and Response of Mtb to phagocytosis: HP_0062, HP_0063, HP_0064, HP_0065, HP_0066
Mixed, incl. Bacterial secretion system, and Coiled coil: HP_0017, HP_0038, HP_0039, HP_0040, HP_0439, HP_0440, HP_0441, HP_0442, HP_0443, HP_0445, HP_0446, HP_0448, HP_0449, HP_0450, HP_0451, HP_0453, HP_0454, HP_0455, HP_0456, HP_0457, HP_0458, HP_0459, HP_0460, HP_0522, HP_0523, HP_0524, HP_0525, HP_0526, HP_0527, HP_0528, HP_0529, HP_0530, HP_0531, cagT, HP_0533, cagS, HP_0535, HP_0536, HP_0537, HP_0538, HP_0539, HP_0540, HP_0541, HP_0542, HP_0543, cagE, HP_0545, HP_0546, HP_0704, HP_0788, HP_0983, HP_0984, HP_0991, HP_0992, HP_0993, HP_0994, HP_1000, HP_1006, HP_1009, HP_1421
Mixed, incl. Bacterial secretion system, and Type IV secretion system, VirB10/TrbI: HP_0017, HP_0038, HP_0039, HP_0040, HP_0457, HP_0458, HP_0459, HP_0460, HP_0522, HP_0524, HP_0525, HP_0526, HP_0527, HP_0528, HP_0529, HP_0530, HP_0531, cagT, HP_0533, cagS, HP_0535, HP_0536, HP_0537, HP_0538, HP_0539, HP_0540, HP_0541, HP_0542, HP_0543, cagE, HP_0545, HP_0546, HP_1000, HP_1006, HP_1421
Bacterial secretion system, and Type IV secretion system, VirB10/TrbI: HP_0017, HP_0038, HP_0039, HP_0040, HP_0522, HP_0524, HP_0525, HP_0526, HP_0527, HP_0528, HP_0529, HP_0530, HP_0531, cagT, HP_0537, cagE, HP_1000, HP_1006, HP_1421
Bacterial secretion system, and Type IV secretion system, VirB10/TrbI: HP_0522, HP_0524, HP_0525, HP_0526, HP_0527, HP_0528, HP_0530, cagT, HP_0537, cagE
Mixed, incl. Conjugal transfer protein, and Type IV secretion system, VirB10/TrbI: HP_0522, HP_0527, HP_0528, cagT, HP_0537
Mixed, incl. Protein-exporting ATPase activity, and Type II/IV secretion system protein: HP_0524, HP_0525, HP_0526, HP_0530, cagE
Mixed, incl. Conjugal transfer protein, and Helicase HerA, central domain: HP_0017, HP_0038, HP_0039, HP_0040, HP_1421
Aminoacyl-tRNA biosynthesis: lysS, proS, argS, pheT, pheS, metG, gltX1, aspS, gltX2, gatB, tyrS, gatA, gatC, valS, hisS, ileS, leuS
Mixed, incl. Coiled coil, and Signal: HP_0533, cagS, HP_0535, HP_0536, HP_0538, HP_0539, HP_0540, HP_0541, HP_0542, HP_0543, HP_0545, HP_0546
Signal, and Coiled coil: HP_0539, HP_0540, HP_0541, HP_0542, HP_0543, HP_0545, HP_0546
Transmembrane helix, and Coiled coil: HP_0533, cagS, HP_0535, HP_0536, HP_0538
Aminoacyl-tRNA synthetase: lysS, proS, argS, pheT, pheS, metG, gltX1, tyrS, ileS, leuS
Mostly uncharacterized, incl. DNA topoisomerase, type IA, and Helicase HerA, central domain: HP_0439, HP_0440, HP_0441, HP_0442, HP_0443, HP_0445, HP_0446, HP_0448, HP_0449, HP_0450, HP_0451, HP_0453, HP_0454, HP_0455, HP_0456, HP_0704, HP_0983, HP_0984, HP_0991, HP_0992, HP_0993, HP_0994, HP_1009
Mostly uncharacterized, incl. DNA topoisomerase, type IA, and Helicase HerA, central domain: HP_0439, HP_0440, HP_0441, HP_0442, HP_0443, HP_0445, HP_0446, HP_0448, HP_0449, HP_0450, HP_0451, HP_0453, HP_0454, HP_0455
Mixed, incl. DNA topoisomerase, type IA, and Helicase HerA, central domain: HP_0439, HP_0440, HP_0441, HP_0442, HP_0443
Homologous recombination, and Coiled coil: HP_0449, HP_0450, HP_0451, HP_0453, HP_0454
